A KEGG organism pathway
Organism: Hydrogenophaga pseudoflava (Prokaryotes > Bacteria > Betaproteobacteria > Hydrogenophaga)
The steps and any description are KEGG's general ones. This genome's genes are matched to them by orthology.

## Reactions
  5-Fluoromuconolactone => 2-Maleylacetate. 5-Fluoromuconolactone + H2O <=> 2-Maleylacetate + Hydrofluoric acid (R08120, EC 3.1.1.45). Catalysed by carboxymethylenebutenolidase: clcD3 (HPF_09350).
  4-Fluoromuconolactone => 2-Maleylacetate. 4-Fluoromuconolactone + H2O <=> 2-Maleylacetate + Hydrofluoric acid (R08121, EC 3.1.1.45). Catalysed by carboxymethylenebutenolidase: clcD3.
  3-Fluorocyclohexadiene-cis,cis-1,2-diol-1-carboxylate => 3-Fluorocatechol. 3-Fluorocyclohexadiene-cis,cis-1,2-diol-1-carboxylate + NAD+ <=> 3-Fluorocatechol + NADH + CO2 + H+ (R08111, EC 1.3.1.25). Catalysed by dihydroxycyclohexadiene carboxylate dehydrogenase: lvr (HPF_01835).
  5-Fluorocyclohexadiene-cis,cis-1,2-diol-1-carboxylate => 4-Fluorocatechol. 5-Fluorocyclohexadiene-cis,cis-1,2-diol-1-carboxylate + NAD+ <=> 4-Fluorocatechol + NADH + CO2 + H+ (R08112, EC 1.3.1.25). Catalysed by dihydroxycyclohexadiene carboxylate dehydrogenase: lvr.
  4-Fluorocyclohexadiene-cis,cis-1,2-diol-1-carboxylate => 4-Fluorocatechol. 4-Fluorocyclohexadiene-cis,cis-1,2-diol-1-carboxylate + NAD+ <=> 4-Fluorocatechol + NADH + CO2 + H+ (R08113, EC 1.3.1.25). Catalysed by dihydroxycyclohexadiene carboxylate dehydrogenase: lvr.

This pathway is Fluorobenzoate degradation - Hydrogenophaga pseudoflava.
KEGG pathway hpse00364
Class: Metabolism > Xenobiotics biodegradation and metabolism
